Cationic antimicrobial peptide (CAMP) resistance - Rahnella bonaserana
KEGG pathway rbon01503
Organism: Rahnella bonaserana (Prokaryotes > Bacteria > Enterobacteria > Rahnella)
Genes are placed on KEGG's reference pathway by orthology. The organism may not use every step.
Class: Human Diseases > Drug resistance: antimicrobial

[Interactions and regulation (reference wiring, genes placed by orthology)]
- Key: -> activation, -| inhibition, => induced expression, =| repressed expression, --- binding, -+- dissociation, ..> indirect effect, -/- lost interaction, ... state change.
- C18G peptide -> phoQ
- phoQ -> phoP
- phoP => pagP; arnB; arnC; arnA; arnD; arnT; arnE; arnF
- pmrB -> pmrA
- pmrA => arnB; arnC; arnA; arnD; arnT; arnE; arnF; QNM34_12285 [eptA]
- sapA --- sapB
- sapD --- sapB
- sapF --- sapC
- nlpE -> cpxA
- cpxA -> cpxR
- cpxR => amiB group (amiB, amiC, amiA, QNM34_12520 [amiABC]); QNM34_14140 [ldtA_B_C_E]; degP; dsbA/QNM34_12660 [dsbA]; ppiA; QNM34_13595 [marA]
- QNM34_13595 [marA] => QNM34_04070 [acrA]/QNM34_15255 [acrA]/QNM34_17105 [acrA]; acrB/QNM34_04065 [acrB]/QNM34_15250 [acrB]; tolC
- QNM34_04070 [acrA]/QNM34_15255 [acrA]/QNM34_17105 [acrA] --- acrB/QNM34_04065 [acrB]/QNM34_15250 [acrB]
- the complex of QNM34_04070 [acrA]/QNM34_15255 [acrA]/QNM34_17105 [acrA] + acrB/QNM34_04065 [acrB]/QNM34_15250 [acrB] --- tolC
- lpxA -> KDO2-lipid A

[Genes]
- phoQ (QNM34_15010): two-component system sensor histidine kinase PhoQ [K07637; EC 2.7.13.3]
- phoP (QNM34_15005): two-component system response regulator PhoP [K07660]
- eptB (QNM34_00370): kdo(2)-lipid A phosphoethanolamine 7''-transferase [K12975; EC 2.7.8.42]
- eptB (QNM34_07105): kdo(2)-lipid A phosphoethanolamine 7''-transferase [K12975; EC 2.7.8.42]
- pagP (QNM34_17580): lipid IV(A) palmitoyltransferase PagP [K12973; EC 2.3.1.251]
- pagP (QNM34_17585): lipid IV(A) palmitoyltransferase PagP [K12973; EC 2.3.1.251]
- arnB (QNM34_14305): UDP-4-amino-4-deoxy-L-arabinose aminotransferase [K07806; EC 2.6.1.87]
- arnC (QNM34_14300): undecaprenyl-phosphate 4-deoxy-4-formamido-L-arabinose transferase [K10012; EC 2.4.2.53]
- arnA (QNM34_14295): bifunctional UDP-4-amino-4-deoxy-L-arabinose formyltransferase/UDP-glucuronic acid oxidase ArnA [K10011; EC 2.1.2.13, 1.1.1.305]
- arnD (QNM34_14290): 4-deoxy-4-formamido-L-arabinose-phosphoundecaprenol deformylase [K13014; EC 3.5.1.-]
- arnT (QNM34_14285): lipid IV(A) 4-amino-4-deoxy-L-arabinosyltransferase [K07264; EC 2.4.2.43]
- arnE (QNM34_14280): 4-amino-4-deoxy-L-arabinose-phosphoundecaprenol flippase subunit ArnE [K12962]
- arnF (QNM34_14275): 4-amino-4-deoxy-L-arabinose-phosphoundecaprenol flippase subunit ArnF [K12963]
- pmrB (QNM34_02240): two-component system sensor histidine kinase PmrB [K07643; EC 2.7.13.3]
- pmrA (QNM34_02245): two-component system response regulator PmrA [K07771]
- QNM34_12285: phosphoethanolamine--lipid A transferase [K03760; EC 2.7.8.43]
- sapA (QNM34_13935): ABC transporter substrate-binding protein SapA [K19226]
- sapB (QNM34_13940): putrescine export ABC transporter permease SapB [K19227]
- sapC (QNM34_13945): putrescine export ABC transporter permease SapC [K19228]
- sapD (QNM34_13950): putrescine export ABC transporter ATP-binding protein SapD [K19229]
- sapF (QNM34_13955): putrescine export ABC transporter ATP-binding protein SapF [K19230]
- nlpE (QNM34_04535): envelope stress response activation lipoprotein NlpE [K06079]
- cpxA (QNM34_22010): envelope stress sensor histidine kinase CpxA [K07640; EC 2.7.13.3]
- cpxR (QNM34_22005): envelope stress response regulator transcription factor CpxR [K07662]
- amiB (QNM34_02000): N-acetylmuramoyl-L-alanine amidase AmiB [K01448; EC 3.5.1.28]
- amiC (QNM34_04290): N-acetylmuramoyl-L-alanine amidase AmiC [K01448; EC 3.5.1.28]
- amiA (QNM34_05555): N-acetylmuramoyl-L-alanine amidase AmiA [K01448; EC 3.5.1.28]
- QNM34_12520: N-acetylmuramoyl-L-alanine amidase [K01448; EC 3.5.1.28]
- QNM34_14140: L,D-transpeptidase family protein [K19236]
- degP (QNM34_18555): serine endoprotease DegP [K04771; EC 3.4.21.107]
- QNM34_12660: DsbA family protein [K03673; EC 1.8.4.15]
- dsbA (QNM34_22325): thiol:disulfide interchange protein DsbA [K03673; EC 1.8.4.15]
- ppiA (QNM34_01295): peptidylprolyl isomerase A [K03767; EC 5.2.1.8]
- QNM34_13595: helix-turn-helix domain-containing protein [K13632]
- QNM34_04070: efflux RND transporter periplasmic adaptor subunit [K03585]
- QNM34_15255: efflux RND transporter periplasmic adaptor subunit [K03585]
- QNM34_17105: efflux RND transporter periplasmic adaptor subunit [K03585]
- QNM34_04065: efflux RND transporter permease subunit [K18138]
- QNM34_15250: multidrug efflux RND transporter permease subunit [K18138]
- acrB (QNM34_17110): multidrug efflux RND transporter permease subunit AcrB [K18138]
- tolC (QNM34_02820): outer membrane channel protein TolC [K12340]
- lpxA (QNM34_04470): acyl-ACP--UDP-N-acetylglucosamine O-acyltransferase [K00677; EC 2.3.1.129]
- lpxA (QNM34_12280): acyl-ACP--UDP-N-acetylglucosamine O-acyltransferase [K00677; EC 2.3.1.129]
